IMP biosynthesis via de novo pathway in Desulfovibrio litoralis DSM 11393

Class: Purine metabolism. Proteins placed by automatic annotation (unreviewed entries).

Sub-pathway: N(1)-(5-phospho-D-ribosyl)glycinamide from 5-phospho-alpha-D-ribose 1-diphosphate
Step 1 of 2: amidophosphoribosyltransferase (EC 2.4.2.14). Genes: purF (SAMN02745728_01632, A0A1M7T6N4)
  5-phospho-beta-D-ribosylamine + L-glutamate + diphosphate = 5-phospho-alpha-D-ribose 1-diphosphate + L-glutamine + H2O [RHEA:14905]
Step 2 of 2: phosphoribosylamine--glycine ligase (EC 6.3.4.13). Genes: purD (SAMN02745728_01130, A0A1M7SPV9)
  5-phospho-beta-D-ribosylamine + glycine + ATP = N(1)-(5-phospho-beta-D-ribosyl)glycinamide + ADP + phosphate + H(+) [RHEA:17453]

Sub-pathway: N(2)-formyl-N(1)-(5-phospho-D-ribosyl)glycinamide from N(1)-(5-phospho-D-ribosyl)glycinamide (10-formyl THF route)
Step 1 of 1: phosphoribosylglycinamide formyltransferase 1 (EC 2.1.2.2). Genes: purN (SAMN02745728_01864, A0A1M7TD91)
  N(1)-(5-phospho-beta-D-ribosyl)glycinamide + (6R)-10-formyltetrahydrofolate = N(2)-formyl-N(1)-(5-phospho-beta-D-ribosyl)glycinamide + (6S)-5,6,7,8-tetrahydrofolate + H(+) [RHEA:15053]

Sub-pathway: 5-amino-1-(5-phospho-D-ribosyl)imidazole from N(2)-formyl-N(1)-(5-phospho-D-ribosyl)glycinamide
Step 1 of 2: phosphoribosylformylglycinamidine synthase (EC 6.3.5.3). Genes: purL (SAMN02745728_01539, A0A1M7T451)
  N(2)-formyl-N(1)-(5-phospho-beta-D-ribosyl)glycinamide + L-glutamine + ATP + H2O = 2-formamido-N(1)-(5-O-phospho-beta-D-ribosyl)acetamidine + L-glutamate + ADP + phosphate + H(+) [RHEA:17129]
Step 2 of 2: phosphoribosylformylglycinamidine cyclo-ligase (EC 6.3.3.1). Genes: purM (SAMN02745728_01113, A0A1M7SPI7)
  2-formamido-N(1)-(5-O-phospho-beta-D-ribosyl)acetamidine + ATP = 5-amino-1-(5-phospho-beta-D-ribosyl)imidazole + ADP + phosphate + H(+) [RHEA:23032]

Sub-pathway: 5-amino-1-(5-phospho-D-ribosyl)imidazole-4-carboxylate from 5-amino-1-(5-phospho-D-ribosyl)imidazole (N5-CAIR route)
Step 2 of 2: 5-(carboxyamino)imidazole ribonucleotide mutase (EC 5.4.99.18). Genes: purE (SAMN02745728_00722, A0A1M7SBE0)
  5-carboxyamino-1-(5-phospho-D-ribosyl)imidazole + H(+) = 5-amino-1-(5-phospho-D-ribosyl)imidazole-4-carboxylate [RHEA:13193]

Sub-pathway: 5-amino-1-(5-phospho-D-ribosyl)imidazole-4-carboxamide from 5-amino-1-(5-phospho-D-ribosyl)imidazole-4-carboxylate
Step 1 of 2: phosphoribosylaminoimidazolesuccinocarboxamide synthase (EC 6.3.2.6). Genes: purC (SAMN02745728_01111, A0A1M7SPE8)
  5-amino-1-(5-phospho-D-ribosyl)imidazole-4-carboxylate + L-aspartate + ATP = (2S)-2-[5-amino-1-(5-phospho-beta-D-ribosyl)imidazole-4-carboxamido]succinate + ADP + phosphate + 2 H(+) [RHEA:22628]
Step 2 of 2: adenylosuccinate lyase (EC 4.3.2.2). Genes: SAMN02745728_00064 (A0A1M7RRG9)
  (2S)-2-[5-amino-1-(5-phospho-beta-D-ribosyl)imidazole-4-carboxamido]succinate = 5-amino-1-(5-phospho-beta-D-ribosyl)imidazole-4-carboxamide + fumarate [RHEA:23920]
  N(6)-(1,2-dicarboxyethyl)-AMP = fumarate + AMP [RHEA:16853]

Sub-pathway: formate from 10-formyl-5,6,7,8-tetrahydrofolate
Step 1 of 1: formyltetrahydrofolate deformylase (EC 3.5.1.10). Genes: purU (SAMN02745728_02125, A0A1M7TK43)
  (6R)-10-formyltetrahydrofolate + H2O = (6S)-5,6,7,8-tetrahydrofolate + formate + H(+) [RHEA:19833]
